One subsystem of 2817476.3 (emmamglass/ProbioticsAndWomensHealth), a genome-scale metabolic model of Bacillus sanguinis: 3 reactions and 2 genes.
The model file names no subsystems; reactions are grouped by the subsystem or pathway that their identifiers have in BiGG, VMH, KEGG or MetaCyc, so a group may be only a fragment of its pathway.
Identifiers like bbe:BBR47_19760 are KEGG genes, often of other species, which seem to stand in for this genome's matching genes.

1. 15-cis-phytoene:plastoquinone oxidoreductase, EC 1.3.5.5
   15-cis-Phytoene + Plastoquinone <=> (15Z,9'Z)-di-cis-phytofluene + Plastoquinol  (cytosol)
   Genes: bbe:BBR47_19760

2. 15,9'-dicis-phytofluene:plastoquinone oxidoreductase, EC 1.3.5.5
   Plastoquinone + (15Z,9'Z)-di-cis-phytofluene <=> Plastoquinol + (6E,10Z,12E,14E,16Z,18E,20E,22Z,26E)-2,6,10,14,19,23,27,31-octamethyldotriaconta-2,6,10,12,14,16,18,20,22,26,30-undecaene  (cytosol)
   Genes: bbe:BBR47_19760

3. Lycopene Beta-Cyclase, EC 5.5.1.19
   Lycopene => gamma-Carotene  (cytosol)
   Genes: ava:Ava_4521

Subsystem: Carotenoid biosynthesis